MapMan bin: Coenzyme metabolism > iron-sulfur cluster assembly machinery > plastidial SUF system > assembly phase > SUF-SE sulfur transfer complex > cysteine desulfurase activator component SUF-E2/3
Species: Solanum lycopersicum
Database: MapMan bin assignment (MapMan store resource 539)
Identifier: 7.11.1.1.2.2
Parent bin: Coenzyme metabolism > iron-sulfur cluster assembly machinery > plastidial SUF system > assembly phase > SUF-SE sulfur transfer complex

Genes assigned to this bin (2):
- LOC101246910 (quinolinate synthase, chloroplastic)
- LOC101245648 (sufE-like protein 2, chloroplastic)
